Valine, leucine and isoleucine biosynthesis - Rhodococcus koreensis
KEGG pathway rko00290
Organism: Rhodococcus koreensis (Prokaryotes > Bacteria > Actinomycetota > Rhodococcus)
Projected from a reference pathway through KEGG orthologs, so not all of it need apply to this organism.
Class: Metabolism > Amino acid metabolism

## Valine/isoleucine biosynthesis, pyruvate => valine / 2-oxobutanoate => isoleucine (module M00019, complete in this genome)
(1) Pyruvate => (S)-2-Acetolactate. (S)-2-Acetolactate + CO2 <=> 2 Pyruvate (R00226, EC 2.2.1.6). Catalysed by acetolactate synthase I/II/III large subunit: JWS14_06520, JWS14_19530, JWS14_21125, JWS14_21810, JWS14_24740, JWS14_24890, JWS14_31265, JWS14_35175, JWS14_38590, JWS14_47815; acetolactate synthase I/III small subunit: ilvN (JWS14_35180).
(2) (S)-2-Acetolactate <=> 3-Hydroxy-3-methyl-2-oxobutanoic acid (R05071, EC 1.1.1.86). Catalysed by ketol-acid reductoisomerase: ilvC (JWS14_35185).
(3) 3-Hydroxy-3-methyl-2-oxobutanoic acid <=> (R)-2,3-Dihydroxy-3-methylbutanoate. (R)-2,3-Dihydroxy-3-methylbutanoate + NADP+ <=> 3-Hydroxy-3-methyl-2-oxobutanoic acid + NADPH + H+ (R04440, EC 1.1.1.86). Catalysed by ketol-acid reductoisomerase: ilvC.
Alternative to steps 2-3: (S)-2-Acetolactate => (R)-2,3-Dihydroxy-3-methylbutanoate. (R)-2,3-Dihydroxy-3-methylbutanoate + NADP+ <=> (S)-2-Acetolactate + NADPH + H+ (R04439, EC 1.1.1.86). Catalysed by ketol-acid reductoisomerase: ilvC.
(4) (R)-2,3-Dihydroxy-3-methylbutanoate => 3-Methyl-2-oxobutanoic acid. (R)-2,3-Dihydroxy-3-methylbutanoate <=> 3-Methyl-2-oxobutanoic acid + H2O (R04441, EC 4.2.1.9). Catalysed by dihydroxy-acid dehydratase: ilvD (JWS14_27980), ilvD (JWS14_35165), JWS14_47355.
(5) 3-Methyl-2-oxobutanoic acid => L-Valine. L-Valine + 2-Oxoglutarate <=> 3-Methyl-2-oxobutanoic acid + L-Glutamate (R01214, EC 2.6.1.42). Catalysed by branched-chain amino acid aminotransferase: JWS14_05955, JWS14_15700, JWS14_24015.
(6) New starting compound: 2-Oxobutanoate => (S)-2-Aceto-2-hydroxybutanoate. Pyruvate + 2-Oxobutanoate <=> (S)-2-Aceto-2-hydroxybutanoate + CO2 (R08648, EC 2.2.1.6). Catalysed by acetolactate synthase I/II/III large subunit: JWS14_06520, JWS14_19530, JWS14_21125, JWS14_21810, JWS14_24740, JWS14_24890, JWS14_31265, JWS14_35175, JWS14_38590, JWS14_47815; acetolactate synthase I/III small subunit: ilvN.
(7) (S)-2-Aceto-2-hydroxybutanoate <=> (R)-3-Hydroxy-3-methyl-2-oxopentanoate (R05069, EC 1.1.1.86). Catalysed by ketol-acid reductoisomerase: ilvC.
(8) (R)-3-Hydroxy-3-methyl-2-oxopentanoate <=> (R)-2,3-Dihydroxy-3-methylpentanoate. (R)-2,3-Dihydroxy-3-methylpentanoate + NADP+ <=> (R)-3-Hydroxy-3-methyl-2-oxopentanoate + NADPH + H+ (R05068, EC 1.1.1.86). Catalysed by ketol-acid reductoisomerase: ilvC.
(9) (R)-2,3-Dihydroxy-3-methylpentanoate => (S)-3-Methyl-2-oxopentanoic acid. (R)-2,3-Dihydroxy-3-methylpentanoate <=> (S)-3-Methyl-2-oxopentanoic acid + H2O (R05070, EC 4.2.1.9). Catalysed by dihydroxy-acid dehydratase: ilvD, JWS14_47355.
(10) (S)-3-Methyl-2-oxopentanoic acid => L-Isoleucine. L-Isoleucine + 2-Oxoglutarate <=> (S)-3-Methyl-2-oxopentanoic acid + L-Glutamate (R02199, EC 2.6.1.42). Catalysed by branched-chain amino acid aminotransferase: JWS14_05955, JWS14_15700, JWS14_24015.

## Leucine biosynthesis, 2-oxoisovalerate => 2-oxoisocaproate (module M00432, complete in this genome)
(1) 3-Methyl-2-oxobutanoic acid + Acetyl-CoA => alpha-Isopropylmalate. alpha-Isopropylmalate + CoA <=> Acetyl-CoA + 3-Methyl-2-oxobutanoic acid + H2O (R01213, EC 2.3.3.13). Catalysed by 2-isopropylmalate synthase: leuA (JWS14_23005), JWS14_30455.
(2) alpha-Isopropylmalate <=> (2R,3S)-3-Isopropylmalate. alpha-Isopropylmalate <=> 2-Isopropylmaleate + H2O (R03968, EC 4.2.1.33). Catalysed by 3-isopropylmalate/(R)-2-methylmalate dehydratase large subunit: leuC (JWS14_35240); 3-isopropylmalate/(R)-2-methylmalate dehydratase small subunit: leuD (JWS14_35245), leuD (JWS14_45960). Then: (2R,3S)-3-Isopropylmalate <=> 2-Isopropylmaleate + H2O (R04001, EC 4.2.1.33). Catalysed by 3-isopropylmalate/(R)-2-methylmalate dehydratase large subunit: leuC; 3-isopropylmalate/(R)-2-methylmalate dehydratase small subunit: leuD.
(3) (2R,3S)-3-Isopropylmalate => 4-Methyl-2-oxopentanoate. (2R,3S)-3-Isopropylmalate + NAD+ <=> (2S)-2-Isopropyl-3-oxosuccinate + NADH + H+ (R04426, EC 1.1.1.85). Catalysed by 3-isopropylmalate dehydrogenase: JWS14_05130, JWS14_24630, JWS14_35195, JWS14_40850. Then: 4-Methyl-2-oxopentanoate + CO2 <=> (2S)-2-Isopropyl-3-oxosuccinate (R01652). Non-enzymatic.

## Isoleucine biosynthesis, pyruvate => 2-oxobutanoate (module M00535, partly present)
(1) Pyruvate => (R)-2-Methylmalate. Reaction R07399. No gene is listed for this step.
(2) (R)-2-Methylmalate => 2-Methylmaleate. (R)-2-Methylmalate <=> 2-Methylmaleate + H2O (R03896, EC 4.2.1.35). Catalysed by 3-isopropylmalate/(R)-2-methylmalate dehydratase large subunit: leuC; 3-isopropylmalate/(R)-2-methylmalate dehydratase small subunit: leuD.
(3) 2-Methylmaleate => D-erythro-3-Methylmalate. 2-Methylmaleate + H2O <=> D-erythro-3-Methylmalate (R03898, EC 4.2.1.35). Catalysed by 3-isopropylmalate/(R)-2-methylmalate dehydratase large subunit: leuC; 3-isopropylmalate/(R)-2-methylmalate dehydratase small subunit: leuD.
(4) D-erythro-3-Methylmalate => 2-Oxobutanoate. 2-Oxobutanoate + CO2 + NADH + H+ <=> D-erythro-3-Methylmalate + NAD+ (R00994, EC 1.1.1.85). Catalysed by 3-isopropylmalate dehydrogenase: JWS14_05130, JWS14_24630, JWS14_35195, JWS14_40850.

## Further reactions
L-Threonine => 2-Oxobutanoate. L-Threonine <=> 2-Oxobutanoate + Ammonia (R00996, EC 4.3.1.19). Catalysed by threonine dehydratase: ilvA (JWS14_05540), JWS14_09960, JWS14_31960, JWS14_39970.
3-Methyl-2-oxobutanoic acid <=> L-Valine. L-Valine + Pyruvate <=> 3-Methyl-2-oxobutanoic acid + L-Alanine (R01215, EC 2.6.1.66). Catalysed by alanine-synthesizing transaminase: JWS14_29960.
L-Leucine <=> 4-Methyl-2-oxopentanoate. L-Leucine + 2-Oxoglutarate <=> 4-Methyl-2-oxopentanoate + L-Glutamate (R01090, EC 2.6.1.42). Catalysed by branched-chain amino acid aminotransferase: JWS14_05955, JWS14_15700, JWS14_24015.

## Compounds on the reference map, across all species
Pyruvate; Acetyl-CoA; 2-Oxobutanoate; L-Leucine; 3-Methyl-2-oxobutanoic acid; L-Valine; L-Threonine; 4-Methyl-2-oxopentanoate; L-Isoleucine; (S)-3-Methyl-2-oxopentanoic acid; 2-Methylmaleate; alpha-Isopropylmalate; (R)-2-Methylmalate; 2-Isopropylmaleate; 3-Hydroxy-3-methyl-2-oxobutanoic acid; (2S)-2-Isopropyl-3-oxosuccinate; (R)-2,3-Dihydroxy-3-methylbutanoate; (2R,3S)-3-Isopropylmalate; (S)-2-Aceto-2-hydroxybutanoate; (R)-2,3-Dihydroxy-3-methylpentanoate; (S)-2-Acetolactate; D-erythro-3-Methylmalate; (R)-3-Hydroxy-3-methyl-2-oxopentanoate

## Modules complete in this genome
Valine/isoleucine biosynthesis, pyruvate => valine / 2-oxobutanoate => isoleucine (M00019)
Isoleucine biosynthesis, threonine => 2-oxobutanoate => isoleucine (M00570)
Leucine biosynthesis, 2-oxoisovalerate => 2-oxoisocaproate (M00432)

## Related pathways
Glycine, serine and threonine metabolism; Valine, leucine and isoleucine degradation; Pyruvate metabolism
